Styrene degradation - Kitasatospora aureofaciens
KEGG pathway kau00643
Organism: Kitasatospora aureofaciens (Prokaryotes > Bacteria > Actinomycetota > Kitasatospora)
Projected from a reference pathway through KEGG orthologs, so not all of it need apply to this organism.
Class: Metabolism > Xenobiotics biodegradation and metabolism

Reactions:
Homogentisate => 4-Maleylacetoacetate. Homogentisate + Oxygen <=> 4-Maleylacetoacetate (R02519, EC 1.13.11.5). Catalysed by homogentisate 1,2-dioxygenase: B6264_01850.
4-Fumarylacetoacetate => Fumarate + Acetoacetate. Acetoacetate + Fumarate <=> 4-Fumarylacetoacetate + H2O (R01364, EC 3.7.1.2). Catalysed by fumarylacetoacetase: B6264_01860.
Acrylamide => Acrylic acid. Acrylic acid + Ammonia <=> Acrylamide + H2O (R05551, EC 3.5.1.4). Catalysed by amidase: B6264_04910, B6264_24340.
2-Phenylacetamide => Phenylacetic acid. 2-Phenylacetamide + H2O <=> Phenylacetic acid + Ammonia (R02540, EC 3.5.1.4). Catalysed by amidase: B6264_04910, B6264_24340.
Phenylacetonitrile => Phenylacetic acid. Phenylacetonitrile + 2 H2O <=> Phenylacetic acid + Ammonia (R07855, EC 3.5.5.1). Catalysed by nitrilase: B6264_27655.
